Pathway: Lysine degradation - Rhodoluna lacicola
KEGG pathway rla00310
Organism: Rhodoluna lacicola (Prokaryotes > Bacteria > Actinomycetota > Rhodoluna)
Genes are placed on KEGG's reference pathway by orthology. The organism may not use every step.
Class: Metabolism > Amino acid metabolism

Reactions:
5-Aminopentanoate <=> 5-Oxopentanoate. 5-Aminopentanoate + 2-Oxoglutarate <=> 5-Oxopentanoate + L-Glutamate (R02274, EC 2.6.1.48). Catalysed by 4-aminobutyrate aminotransferase / (S)-3-amino-2-methylpropionate transaminase / 5-aminovalerate transaminase: Rhola_00004410.
5-Oxopentanoate <=> Glutarate. 5-Oxopentanoate + NAD+ + H2O <=> Glutarate + NADH + H+ (R02401, EC 1.2.1.20). Catalysed by succinate-semialdehyde dehydrogenase / glutarate-semialdehyde dehydrogenase: Rhola_00000860, Rhola_00003450, Rhola_00003780.
Enzyme N6-(dihydrolipoyl)lysine => Enzyme N6-(lipoyl)lysine. Enzyme N6-(dihydrolipoyl)lysine + NAD+ <=> Enzyme N6-(lipoyl)lysine + NADH + H+ (R07618, EC 1.8.1.4). Catalysed by dihydrolipoyl dehydrogenase: Rhola_00006760.
